# RNA biosynthesis > transcriptional regulation > bZIP  transcription factor superfamily > transcription factor (DOG)

Organism: Lotus japonicus
Source: MapMan bin assignment (PLAZA 5.0)

Genes assigned to this bin (4):
Lj1g0006880, Lj6g0001029, Lj4g0022788, Lj3g0000024

Identifier: 15.5.4.2
Parent bin: RNA biosynthesis > transcriptional regulation > bZIP  transcription factor superfamily
